Pathway: Selenocompound metabolism - Helicobacter pylori 26695
KEGG pathway hpy00450
Organism: Helicobacter pylori 26695 (Prokaryotes > Bacteria > Campylobacterota > Helicobacter)
The steps and any description are KEGG's general ones. This genome's genes are matched to them by orthology.
Class: Metabolism > Metabolism of other amino acids

Reactions
  L-Seryl-tRNA(Sec) + Selenophosphoric acid => L-Selenocysteinyl-tRNA(Sec). L-Seryl-tRNA(Sec) + Selenophosphoric acid <=> L-Selenocysteinyl-tRNA(Sec) + Orthophosphate (R08219, EC 2.9.1.1). Catalysed by L-seryl-tRNA(Ser) seleniumtransferase: HP_1513.
  L-Selenocystathionine => Selenohomocysteine. L-Selenocystathionine + H2O <=> Selenohomocysteine + Ammonia + Pyruvate (R04941, EC 4.4.1.13). Catalysed by cysteine-S-conjugate beta-lyase: HP_0106.
  L-Selenomethionine => Selenomethionyl-tRNA(Met). ATP + L-Selenomethionine + tRNA(Met) <=> AMP + Diphosphate + Selenomethionyl-tRNA(Met) (R04773, EC 6.1.1.10). Catalysed by methionyl-tRNA synthetase: HP_0417.
  Selenite => Hydrogen selenide. Hydrogen selenide + 3 NADP+ + 3 H2O <=> Selenite + 3 NADPH + 5 H+ (R03596, EC 1.8.1.9). Catalysed by thioredoxin reductase (NADPH): HP_0825, HP_1164.
  Methylselenic acid => Methaneselenol. 2 NADPH + 2 H+ + Methylselenic acid <=> 2 NADP+ + 2 H2O + Methaneselenol (R09372, EC 1.8.1.9). Catalysed by thioredoxin reductase (NADPH): HP_0825, HP_1164.
